# Burkholderia pseudomallei MSHR840

Carbohydrate-active enzymes of this genome, by CAZy family (locus or protein name [GenBank protein]).
Taxonomy ID: 1249475
Lineage: cellular organisms; Bacteria; Pseudomonadati; Pseudomonadota; Betaproteobacteria; Burkholderiales; Burkholderiaceae; Burkholderia; pseudomallei group; Burkholderia pseudomallei
Glycoside Hydrolases (GH) in 37 proteins; GlycosylTransferases (GT) in 71 proteins; Carbohydrate Esterases (CE) in 4 proteins; Auxiliary Activitys (AA) in 4 proteins; Carbohydrate-Binding Modules (CBM) in 13 proteins

GH2 (1): BG19_592 [AJX72862.1]
GH3 (3): BG19_3253 [AJX72053.1]; BG19_3688 [AJX67736.1]; BG19_2278 [AJX73351.1]
GH8 (1): BG19_3608 [AJX67866.1]
GH13 (2): BG19_3319 (TreS) [AJX71806.1]; BG19_3324 (TreY) [AJX70955.1]
GH15 (1): BG19_117 [AJX72124.1]
GH15+CBM20 (1): BG19_4541 (CgA) [AJX68740.1]
GH16 (1): BG19_2921 (fragment) [AJX71695.1]
GH18+CBM5+CBM5 (1): BG19_2993 [AJX70355.1]
GH20 (1): BG19_677 [AJX70211.1]
GH23 (3): BG19_3549 [AJX68357.1]; BG19_959 [AJX71677.1]; BG19_2024 [AJX72005.1]
GH23+CBM50+CBM50 (1): BG19_3377 [AJX72105.1]
GH32 (1): BG19_4955 [AJX67725.1]
GH36 (1): BG19_4135 (fragment) [AJX69575.1]
GH37 (1): BG19_5089 [AJX68082.1]
GH39 (2): BG19_4030 [AJX68461.1]; BG19_3192 [AJX72056.1]
GH68 (1): BG19_4956 (LsdA) [AJX69212.1]
GH73 (1): BG19_929 (FlgJ) [AJX72217.1]
GH77 (1): BG19_3323 (MalQ) [AJX70699.1]
GH79 (1): BG19_3314 [AJX70654.1]
GH92 (1): BG19_4556 [AJX68970.1]
GH102 (1): BG19_1570 [AJX71977.1]
GH103 (1): BG19_2151 (MltB) [AJX69988.1]
GH176 (1): BG19_5054 [AJX68594.1]
GHnc (3): BG19_1171 [AJX71992.1]; BG19_1333 (RlpA) [AJX72587.1]; BG19_2679 [AJX72947.1]
GHnc+GH13 (1): BG19_3318 [AJX72808.1]
GT1 (1): BG19_4950 [AJX68389.1]
GT2 (18): BG19_4244 [AJX69364.1]; BG19_4840 [AJX69534.1]; BG19_5503 [AJX67934.1]; BG19_3603 (BcsA) [AJX68587.1]; BG19_2717 (fragment) [AJX71132.1]; BG19_2489 [AJX73017.1]; BG19_5810 [AJX68855.1]; BG19_3876 [AJX69491.1]; BG19_4314 [AJX67823.1]; BG19_1969 [AJX72163.1]; BG19_5156 [AJX69888.1]; BG19_4319 [AJX69918.1]; BG19_1962 [AJX70314.1]; BG19_100 [AJX72731.1]; BG19_4836 [AJX69773.1]; BG19_4227 [AJX69914.1]; BG19_4952 [AJX68308.1]; BG19_4074 [AJX69568.1]
GT2+GTnc (1): BG19_1951 [AJX71028.1]
GT4 (17): BG19_1297 [AJX70688.1]; BG19_2689 [AJX71272.1]; BG19_583 [AJX71728.1]; BG19_3873 [AJX68501.1]; BG19_596 [AJX72633.1]; BG19_3872 [AJX67945.1]; BG19_4317 [AJX68443.1]; BG19_2297 [AJX72697.1]; BG19_4310 [AJX68759.1]; BG19_1859 [AJX71512.1]; BG19_1968 [AJX73381.1]; BG19_104 [AJX73099.1]; BG19_599 [AJX72565.1]; BG19_1829 (fragment) [AJX71828.1]; BG19_51 [AJX71590.1]; BG19_1823 (fragment) [AJX70037.1]; BG19_102 [AJX72159.1]
GT4+GT2 (1): BG19_1960 [AJX71002.1]
GT4+GT4 (1): BG19_3717 [AJX67944.1]
GT9 (6): BG19_4321 [AJX69001.1]; BG19_437 (WaaF) [AJX71721.1]; BG19_2081 (WaaC) [AJX71714.1]; BG19_4318 [AJX69920.1]; BG19_101 [AJX72738.1]; BG19_1972 (WaaC) [AJX72635.1]
GT19 (1): BG19_2565 (LpxB) [AJX71059.1]
GT20 (2): BG19_175 (OtsA) [AJX70496.1]; BG19_2295 (OtsA) [AJX72816.1]
GT21 (2): BG19_914 [AJX71904.1]; BG19_2306 [AJX71376.1]
GT28 (1): BG19_1597 (MurG) [AJX71543.1]
GT30 (1): BG19_1974 [AJX72676.1]
GT41 (1): BG19_1285 [AJX71485.1]
GT51 (6): BG19_5249 (PbpC) [AJX69099.1]; BG19_1649 (MtgA) [AJX73289.1]; BG19_2610 [AJX70773.1]; BG19_4642 [AJX68752.1]; BG19_4374 [AJX69878.1]; BG19_1437 [AJX70082.1]
GT83 (1): BG19_2720 [AJX71469.1]
GT104 (1): BG19_2281 [AJX72092.1]
GT107+GT107 (1): BG19_1822 (fragment) [AJX71897.1]
GT112 (1): BG19_3519 [AJX68907.1]
GT119 (2): BG19_1596 (FtsW) [AJX72052.1]; BG19_1044 (MrdB) [AJX70561.1]
GT121 (1): BG19_103 [AJX73230.1]
GTnc (3): BG19_1858 [AJX70377.1]; BG19_3875 [AJX68144.1]; BG19_4838 (fragment) [AJX67982.1]
CE4 (1): BG19_2594 [AJX70762.1]
CE9 (1): BG19_681 (NagA) [AJX73007.1]
CE11 (2): BG19_1844 [AJX71043.1]; BG19_1604 (LpxC) [AJX70086.1]
AA10 (2): BG19_4905 [AJX68208.1]; BG19_1266 [AJX70047.1]
CBM13+CBM13+AA5 (2): BG19_3679 [AJX68773.1]; BG19_3300 (fragment) [AJX72923.1]
CBM48+GH13 (3): BG19_3322 (TreZ) [AJX72759.1]; BG19_3320 (GlgB) [AJX72804.1]; BG19_3321 (GlgX) [AJX70470.1]
CBM50 (5): BG19_5383 [AJX67658.1]; BG19_3338 [AJX70045.1]; BG19_3783 [AJX68097.1]; BG19_2751 [AJX70502.1]; BG19_2694 [AJX71428.1]